Glycolysis/gluconeogenesis in Clostridium acetobutylicum ATCC 824
Subsystem of AGORA2 Clostridium acetobutylicum ATCC 824, a genome-scale metabolic model of Clostridium acetobutylicum ATCC 824, version 2.01. It holds 31 reactions and 40 genes.

1. 6-phospho-beta-glucosidase, EC 3.2.1.86
   H2O + Salicin 6-phosphate -> 2-(Hydroxymethyl)phenol + D-Glucose 6-phosphate  (cytosol)
   Genes: g.602.peg.357 or g.602.peg.759 or g.602.peg.726 or g.602.peg.3580 or g.602.peg.3623

2. alpha-D-Glucose 6-phosphate ketol-isomerase, EC 5.3.1.9
   D-Glucose 6-phosphate <-> beta-D-glucose 6-phosphate  (cytosol)
   Genes: g.602.peg.2537

3. beta-D-Glucose 6-phosphate ketol-isomerase, EC 5.3.1.9
   beta-D-glucose 6-phosphate <-> D-Fructose 6-phosphate  (cytosol)
   Genes: g.602.peg.2537

4. Phosphofructokinase, EC 2.7.1.11
   ATP + D-Fructose 6-phosphate -> ADP + D-Fructose 1,6-bisphosphate + H+  (cytosol)
   Genes: 272562.8.716_22.peg

5. Fructose-Bisphosphate Aldolase, EC 4.1.2.13
   D-Fructose 1,6-bisphosphate <-> Dihydroxyacetone phosphate + Glyceraldehyde 3-phosphate  (cytosol)
   Genes: 272562.8.1032_5.peg or 272562.8.3136_5.peg or 272562.8.64_4.peg

6. Triose-Phosphate Isomerase, EC 5.3.1.1
   Dihydroxyacetone phosphate <-> Glyceraldehyde 3-phosphate  (cytosol)
   Genes: 272562.8.914_45.peg

7. Glyceraldehyde-3-Phosphate Dehydrogenase, EC 1.2.1.12, 1.2.1.59
   Glyceraldehyde 3-phosphate + NAD+ + phosphate <-> 3-Phospho-D-glyceroyl phosphate + H+ + NADH  (cytosol)

8. Acylphosphatase, EC 3.6.1.7
   3-Phospho-D-glyceroyl phosphate + H2O -> 3-Phospho-D-glycerate + H+ + phosphate  (cytosol)
   Genes: g.602.peg.2394

9. Phosphoglycerate Kinase, EC 2.7.2.3
   3-Phospho-D-glycerate + ATP <-> 3-Phospho-D-glyceroyl phosphate + ADP  (cytosol)
   Genes: 272562.8.913_30.peg

10. Diphosphoglyceromutase, EC 5.4.2.4
   3-Phospho-D-glyceroyl phosphate <-> 2,3-bisphosphonato-D-glycerate(5-) + H+  (cytosol)
   Genes: g.602.peg.2699

11. D-Glyceraldehyde-3-phosphate:NADP+ oxidoreductase(phosphorylating), EC 1.2.1.13, 1.2.1.59
   Glyceraldehyde 3-phosphate + NADP+ + phosphate <-> 3-Phospho-D-glyceroyl phosphate + H+ + NADPH  (cytosol)
   Genes: 272562.8.3846_12.peg

12. Phosphoglycerate Mutase, EC 5.4.2.1, 5.4.2.11, 5.4.2.12
   D-Glycerate 2-phosphate <-> 3-Phospho-D-glycerate  (cytosol)
   Genes: 272562.8.2930_33.peg or 272562.8.915_34.peg

13. Fructose-Bisphosphatase, EC 3.1.3.11
   D-Fructose 1,6-bisphosphate + H2O -> D-Fructose 6-phosphate + phosphate  (cytosol)
   Genes: 272562.8.1296_10.peg or 272562.8.1772_9.peg

14. Glucose-6-Phosphate Isomerase, EC 5.3.1.9
   D-Glucose 6-phosphate <-> D-Fructose 6-phosphate  (cytosol)
   Genes: 272562.8.2871_27.peg

15. phosphoglucomutase, EC 5.4.2.2
   beta D-Glucose 1-phosphate <-> beta-D-glucose 6-phosphate  (cytosol)
   Genes: g.602.peg.2430 or g.602.peg.2430

16. Phosphoglucomutase, EC 5.4.2.2, 5.4.2.5, 5.4.2.8
   D-Glucose 1-phosphate <-> D-Glucose 6-phosphate  (cytosol)
   Genes: g.602.peg.2430

17. Salicin 6 phosphate glucohydrolase, EC 3.2.1.86
   H2O + Salicin 6-phosphate -> 2-(Hydroxymethyl)phenol + beta-D-glucose 6-phosphate  (cytosol)
   Genes: (g.602.peg.3580 or g.602.peg.3623 or g.602.peg.759 or g.602.peg.357 or g.602.peg.726) or (g.602.peg.759 or g.602.peg.357 or g.602.peg.726 or g.602.peg.3580 or g.602.peg.3623)

18. Arbutin 6-phosphate glucohydrolase, EC 3.2.1.86
   Arbutin 6-phosphate + H2O -> D-Glucose 6-phosphate + Hydroquinone  (cytosol)
   Genes: g.602.peg.759 or g.602.peg.357 or g.602.peg.726 or g.602.peg.3580 or g.602.peg.3623

19. Arbutin 6-phosphate glucohydrolase, EC 3.2.1.86
   Arbutin 6-phosphate + H2O -> beta-D-glucose 6-phosphate + Hydroquinone  (cytosol)
   Genes: (g.602.peg.759 or g.602.peg.357 or g.602.peg.726 or g.602.peg.3580 or g.602.peg.3623) or (g.602.peg.3623 or g.602.peg.3580 or g.602.peg.726 or g.602.peg.759 or g.602.peg.357)

20. alcohol dehydrogenase (ethanol), EC 1.1.1.1, 1.1.1.71
   Ethanol + NAD+ <-> Acetaldehyde + H+ + NADH  (cytosol)
   Genes: (g.602.peg.3881 or g.602.peg.2637 or g.602.peg.985) or (g.602.peg.2637 or g.602.peg.3881 or g.602.peg.985)

21. Thiamin diphosphate carboxylase
   Acetaldehyde + Thiamine diphosphate <-> Hydroxy ethyl Thiamin diphosphate  (cytosol)
   Genes: g.602.peg.1758 or g.602.peg.1758

22. 6-phospho-beta-glucosidase, EC 3.2.1.86
   6-Phospho-beta-D-glucosyl-(1,4)-D-glucose + H2O -> D-Glucose 6-phosphate + D-glucose  (cytosol)
   Genes: (g.602.peg.726 or g.602.peg.357 or g.602.peg.759 or g.602.peg.3623 or g.602.peg.3580) or (g.602.peg.726 or g.602.peg.759 or g.602.peg.357 or g.602.peg.3623 or g.602.peg.3580)

23. Hexokinase (D-Glucose:ATP), EC 2.7.1.1, 2.7.1.2
   ATP + D-glucose -> ADP + D-Glucose 6-phosphate + H+  (cytosol)
   Genes: 272562.1.peg.2749

24. Enolase, EC 4.2.1.11
   D-Glycerate 2-phosphate <-> H2O + Phosphoenolpyruvate  (cytosol)
   Genes: 272562.8.916_3.peg

25. Pyruvate Kinase, EC 2.7.1.40
   ADP + H+ + Phosphoenolpyruvate -> ATP + Pyruvate  (cytosol)
   Genes: 272562.8.1244_36.peg or 272562.8.717_36.peg

26. L-Lactate Dehydrogenase, EC 1.1.1.27
   L-lactate + NAD+ <-> H+ + NADH + Pyruvate  (cytosol)
   Genes: (g.602.peg.3526 or g.602.peg.3065) or (g.602.peg.3526 or g.602.peg.3065)

27. phosphoenolpyruvate synthase, EC 2.7.9.2
   ATP + H2O + Pyruvate -> AMP + 2 H+ + Phosphoenolpyruvate + phosphate  (cytosol)
   Genes: g.602.peg.3033

28. fructose-1-phosphate kinase, EC 2.7.1.56
   ATP + D-Fructose 1-phosphate -> ADP + D-Fructose 1,6-bisphosphate + H+  (cytosol)
   Genes: 272562.1.peg.402

29. glucose-1-phosphate adenylyltransferase, EC 2.7.7.27
   ATP + D-Glucose 1-phosphate + H+ -> ADP alpha-D-glucoside(2-) + Diphosphate  (cytosol)
   Genes: g.602.peg.1750 and g.602.peg.1865

30. ATPD-glucose 6-phosphotransferase, EC 2.7.1.1
   ATP + beta D-glucose -> ADP + beta-D-glucose 6-phosphate + H+  (cytosol)
   Genes: g.602.peg.2540

31. Phosphofructokinase, EC 2.7.1.11
   ATP + D-Tagatose 6-phosphate -> ADP + H+ + D-Tagatose 1,6-biphosphate  (cytosol)
   Genes: (g.602.peg.3102 and g.602.peg.2352) or g.602.peg.3113 or g.602.peg.2765

Genes: g.602.peg.357, g.602.peg.759, g.602.peg.726, g.602.peg.3580, g.602.peg.3623, g.602.peg.2394, g.602.peg.3881, g.602.peg.2637, g.602.peg.985, g.602.peg.2699, 272562.8.916_3.peg, 272562.8.1032_5.peg, 272562.8.3136_5.peg, 272562.8.64_4.peg, 272562.8.1296_10.peg, 272562.8.1772_9.peg, 272562.1.peg.402, g.602.peg.2537, 272562.8.3846_12.peg, g.602.peg.1750, g.602.peg.1865, 272562.1.peg.2749, g.602.peg.2540, g.602.peg.3526, g.602.peg.3065, 272562.8.716_22.peg, g.602.peg.3102, g.602.peg.2352, g.602.peg.3113, g.602.peg.2765, 272562.8.2871_27.peg, 272562.8.913_30.peg, 272562.8.2930_33.peg, 272562.8.915_34.peg, g.602.peg.2430, g.602.peg.3033, 272562.8.1244_36.peg, 272562.8.717_36.peg, g.602.peg.1758, 272562.8.914_45.peg